EMBL GEMs Streptoalloteichus hindustanus DSM 44523: Fatty acid synthesis
Organism: Streptoalloteichus hindustanus DSM 44523
3 reactions and 2 genes.
The model file names no subsystems; reactions are grouped by the subsystem or pathway that their identifiers have in BiGG, VMH, KEGG or MetaCyc, so a group may be only a fragment of its pathway.

1. B-ketoacyl synthetase (octadecanoate) (KAS13), EC 2.3.1.41
   Acetyl-CoA + 23 H+ + 8 Malonyl-CoA + 16 NADPH -> 8 CO2 + 9 CoA + 7 H2O + 16 NADP+ + Octadecanoate (n-C18:0)  (cytosol)
   Genes: WP_073480351.1 and WP_073480681.1

2. B-ketoacyl synthetase (n-C18:1) (KAS17)
   Acetyl-CoA + 22 H+ + 8 Malonyl-CoA + 15 NADPH -> 8 CO2 + 9 CoA + 7 H2O + 15 NADP+ + Octadecenoate (n-C18:1)  (cytosol)
   Genes: WP_073480351.1 and WP_073480681.1

3. B-ketoacyl synthetase (n-C16:1) (KAS7)
   Acetyl-CoA + 19 H+ + 7 Malonyl-CoA + 13 NADPH -> 7 CO2 + 8 CoA + 6 H2O + Hexadecenoate (n-C16:1) + 13 NADP+  (cytosol)
   Genes: WP_073480351.1 and WP_073480681.1